IMP biosynthesis via de novo pathway in Brevibacillus brevis NBRC 100599

Class: Purine metabolism. Proteins placed by automatic annotation (unreviewed entries).

Sub-pathway: IMP from 5-formamido-1-(5-phospho-D-ribosyl)imidazole-4-carboxamide
Step 1 of 1: IMP cyclohydrolase (EC 3.5.4.10); phosphoribosylaminoimidazolecarboxamide formyltransferase (EC 2.1.2.3). Genes: purH (BBR47_06060, C0ZKD2)
  IMP + H2O = 5-formamido-1-(5-phospho-D-ribosyl)imidazole-4-carboxamide [RHEA:18445]
  (6R)-10-formyltetrahydrofolate + 5-amino-1-(5-phospho-beta-D-ribosyl)imidazole-4-carboxamide = 5-formamido-1-(5-phospho-D-ribosyl)imidazole-4-carboxamide + (6S)-5,6,7,8-tetrahydrofolate [RHEA:22192]

Sub-pathway: N(1)-(5-phospho-D-ribosyl)glycinamide from 5-phospho-alpha-D-ribose 1-diphosphate
Step 1 of 2: amidophosphoribosyltransferase (EC 2.4.2.14). Genes: purF (BBR47_06010, C0ZKC7)
  5-phospho-beta-D-ribosylamine + L-glutamate + diphosphate = 5-phospho-alpha-D-ribose 1-diphosphate + L-glutamine + H2O [RHEA:14905]
Step 2 of 2: phosphoribosylamine--glycine ligase (EC 6.3.4.13). Genes: purD (BBR47_06070, C0ZKD3)
  5-phospho-beta-D-ribosylamine + glycine + ATP = N(1)-(5-phospho-beta-D-ribosyl)glycinamide + ADP + phosphate + H(+) [RHEA:17453]

Sub-pathway: N(2)-formyl-N(1)-(5-phospho-D-ribosyl)glycinamide from N(1)-(5-phospho-D-ribosyl)glycinamide (10-formyl THF route)
Step 1 of 1: phosphoribosylglycinamide formyltransferase 1 (EC 2.1.2.2). Genes: purN (BBR47_06030, C0ZKC9)
  N(1)-(5-phospho-beta-D-ribosyl)glycinamide + (6R)-10-formyltetrahydrofolate = N(2)-formyl-N(1)-(5-phospho-beta-D-ribosyl)glycinamide + (6S)-5,6,7,8-tetrahydrofolate + H(+) [RHEA:15053]

Sub-pathway: 5-amino-1-(5-phospho-D-ribosyl)imidazole from N(2)-formyl-N(1)-(5-phospho-D-ribosyl)glycinamide
Step 1 of 2: phosphoribosylformylglycinamidine synthase (EC 6.3.5.3). Genes: purS (BBR47_05980, C0ZKC4), purL (BBR47_06000, C0ZKC6)
  N(2)-formyl-N(1)-(5-phospho-beta-D-ribosyl)glycinamide + L-glutamine + ATP + H2O = 2-formamido-N(1)-(5-O-phospho-beta-D-ribosyl)acetamidine + L-glutamate + ADP + phosphate + H(+) [RHEA:17129]

Sub-pathway: 5-amino-1-(5-phospho-D-ribosyl)imidazole-4-carboxylate from 5-amino-1-(5-phospho-D-ribosyl)imidazole (N5-CAIR route)
Step 1 of 2: 5-(carboxyamino)imidazole ribonucleotide synthase (EC 6.3.4.18). Genes: purK (BBR47_05380, C0ZK64)
  5-amino-1-(5-phospho-beta-D-ribosyl)imidazole + hydrogencarbonate + ATP = 5-carboxyamino-1-(5-phospho-D-ribosyl)imidazole + ADP + phosphate + 2 H(+) [RHEA:19317]
Step 2 of 2: 5-(carboxyamino)imidazole ribonucleotide mutase (EC 5.4.99.18). Genes: purE (BBR47_05370, C0ZK63)
  5-carboxyamino-1-(5-phospho-D-ribosyl)imidazole + H(+) = 5-amino-1-(5-phospho-D-ribosyl)imidazole-4-carboxylate [RHEA:13193]

Sub-pathway: 5-amino-1-(5-phospho-D-ribosyl)imidazole-4-carboxamide from 5-amino-1-(5-phospho-D-ribosyl)imidazole-4-carboxylate
Step 2 of 2: adenylosuccinate lyase (EC 4.3.2.2). Genes: purB (BBR47_05390, C0ZK65)
  N(6)-(1,2-dicarboxyethyl)-AMP = fumarate + AMP [RHEA:16853]
  (2S)-2-[5-amino-1-(5-phospho-beta-D-ribosyl)imidazole-4-carboxamido]succinate = 5-amino-1-(5-phospho-beta-D-ribosyl)imidazole-4-carboxamide + fumarate [RHEA:23920]

Sub-pathway: formate from 10-formyl-5,6,7,8-tetrahydrofolate
Step 1 of 1: formyltetrahydrofolate deformylase (EC 3.5.1.10). Genes: purU (BBR47_49590, C0Z530)
  (6R)-10-formyltetrahydrofolate + H2O = (6S)-5,6,7,8-tetrahydrofolate + formate + H(+) [RHEA:19833]
